(S)-3-hydroxy-3-methylglutaryl-CoA degradation in Vitis vinifera

Class: Metabolic intermediate metabolism. Proteins placed by automatic annotation (unreviewed entries).

Sub-pathway: acetoacetate from (S)-3-hydroxy-3-methylglutaryl-CoA
Step 1 of 1: hydroxymethylglutaryl-CoA lyase (EC 4.1.3.4). Genes: VIT_06s0009g02640 (D7T1A1), VIT_08s0040g01170 (F6HQN4)
  (3S)-3-hydroxy-3-methylglutaryl-CoA = acetoacetate + acetyl-CoA [RHEA:24404]
